MapMan bin: Cell wall organisation > cutin and suberin > biosynthesis regulation > transcription factor (SHN)
Species: Oryza brachyantha
Database: MapMan bin assignment (PLAZA 5.0)
Identifier: 21.9.3.1
Parent bin: Cell wall organisation > cutin and suberin > biosynthesis regulation

Genes assigned to this bin (2):
- LOC102713641 (ethylene-responsive transcription factor WIN1-like)
- LOC102709337 (ethylene-responsive transcription factor WIN1-like)
